Organism: Acinetobacter pragensis. Proteins placed by automatic annotation (unreviewed entries).

Sub-pathway: NAD(+) from deamido-NAD(+) (L-Gln route)
Step 1 of 1: NAD(+) synthase (glutamine-hydrolyzing) (EC 6.3.5.1). Genes: nadE (AZH43_04170, A0A151XXP6)
  deamido-NAD(+) + L-glutamine + ATP + H2O = L-glutamate + AMP + diphosphate + NAD(+) + H(+) [RHEA:24384]

Sub-pathway: iminoaspartate from L-aspartate (oxidase route)
Step 1 of 1: L-aspartate oxidase (EC 1.4.3.16). Genes: AZH43_12060 (A0A151Y1N5)
  L-aspartate + O2 = iminosuccinate + H2O2 [RHEA:25876]

Sub-pathway: nicotinate D-ribonucleotide from nicotinate
Step 1 of 1: nicotinate phosphoribosyltransferase (EC 6.3.4.21). Genes: pncB (AZH43_10805, A0A151Y2H5)
  5-phospho-alpha-D-ribose 1-diphosphate + nicotinate + ATP + H2O = nicotinate beta-D-ribonucleotide + ADP + phosphate + diphosphate [RHEA:36163]

Sub-pathway: quinolinate from iminoaspartate
Step 1 of 1: quinolinate synthase (EC 2.5.1.72). Genes: nadA (AZH43_04385, A0A151XX54)
  iminosuccinate + dihydroxyacetone phosphate = quinolinate + phosphate + 2 H2O + H(+) [RHEA:25888]

Sub-pathway: nicotinate D-ribonucleotide from quinolinate
Step 1 of 1: nicotinate-nucleotide diphosphorylase (carboxylating) (EC 2.4.2.19). Genes: AZH43_15600 (A0A151XZN1)
  nicotinate beta-D-ribonucleotide + CO2 + diphosphate = quinolinate + 5-phospho-alpha-D-ribose 1-diphosphate + 2 H(+) [RHEA:12733]

Pathway: NAD(+) biosynthesis (cofactor biosynthesis) in Acinetobacter pragensis.
